# Vesicle trafficking > post-Golgi trafficking > coat protein recruiting > ARF-GTPase

Organism: Medicago truncatula
Source: MapMan bin assignment (PLAZA 5.0)

Genes assigned to this bin (11):
Medtr1g076550, Medtr1g086480, Medtr4g077640, Medtr4g128910, Medtr5g007810, Medtr5g007820, Medtr5g016540, Medtr5g034125, Medtr5g034130, Medtr6g005820, Medtr7g109960

Identifier: 22.3.2.1
Parent bin: Vesicle trafficking > post-Golgi trafficking > coat protein recruiting
